# Glycosphingolipid biosynthesis - ganglio series - Daphnia pulex (common water flea)
KEGG pathway dpx00604
Organism: Daphnia pulex (common water flea) (Eukaryotes > Animals > other Arthropods > Crustaceans)
The steps and any description are KEGG's general ones. This genome's genes are matched to them by orthology.
Class: Metabolism > Glycan biosynthesis and metabolism

[Reactions]
- GM1 => GM2. GM1 + H2O <=> GM2 + D-Galactose (R06010, EC 3.2.1.23). Catalysed by beta-galactosidase: DAPPUDRAFT_303198.
- GM2 => GM3. GM2 + H2O <=> GM3 + N-Acetyl-D-galactosamine (R06004, EC 3.2.1.52). Catalysed by hexosaminidase: DAPPUDRAFT_101206, DAPPUDRAFT_220035, DAPPUDRAFT_262096, DAPPUDRAFT_309875, DAPPUDRAFT_330050, DAPPUDRAFT_337961, DAPPUDRAFT_50325.

[Other genes on the map]
- DAPPUDRAFT_303755: hypothetical protein [K03372; EC 2.3.1.-]
